Organism: Carica papaya
Source: MapMan bin assignment (PLAZA 5.0)

Genes assigned to this bin (13):
Cpa.g.sc112.56, Cpa.g.sc46.105, Cpa.g.sc508.5, Cpa.g.c33460, Cpa.g.sc13.274, Cpa.g.sc508.2, Cpa.g.sc1178.2, Cpa.g.sc26.117, Cpa.g.sc80.71, Cpa.g.sc36.202, Cpa.g.sc508.3, Cpa.g.sc40.33, Cpa.g.sc488.2

MapMan bin: Solute transport > carrier-mediated transport > MFS superfamily > SP family > monosaccharide transporter (STP)
Identifier: 24.2.2.1.6
Parent bin: Solute transport > carrier-mediated transport > MFS superfamily > SP family
